L-isoleucine biosynthesis in Phaseolus vulgaris

Class: Amino-acid biosynthesis. Proteins placed by automatic annotation (unreviewed entries).

Sub-pathway: 2-oxobutanoate from L-threonine
Step 1 of 1: threonine ammonia-lyase (EC 4.3.1.19). Genes: PHAVU_007G225400g (V7BJQ0)
  L-threonine = 2-oxobutanoate + NH4(+) [RHEA:22108]

Sub-pathway: L-isoleucine from 2-oxobutanoate
Step 1 of 4: acetolactate synthase (EC 2.2.1.6). Genes: C9E7B6, PHAVU_009G222200g (V7AYC7), PHAVU_009G166100g (V7AZ70), PHAVU_006G187400g (V7BT19)
  2 pyruvate + H(+) = (2S)-2-acetolactate + CO2 [RHEA:25249]
Step 2 of 4: ketol-acid reductoisomerase (NADP(+)) (EC 1.1.1.86); ketol-acid reductoisomerase [NAD(P)(+)] (EC 1.1.1.383). Genes: PHAVU_011G134200g (V7AL80), PHAVU_005G095900g (V7BUR4)
  (2R)-2,3-dihydroxy-3-methylbutanoate + NADP(+) = (2S)-2-acetolactate + NADPH + H(+) [RHEA:22068]
  (2R,3R)-2,3-dihydroxy-3-methylpentanoate + NADP(+) = (S)-2-ethyl-2-hydroxy-3-oxobutanoate + NADPH + H(+) [RHEA:13493]
Step 3 of 4: dihydroxy-acid dehydratase (EC 4.2.1.9). Genes: PHAVU_006G152700g (V7BRV6)
  (2R,3R)-2,3-dihydroxy-3-methylpentanoate = (S)-3-methyl-2-oxopentanoate + H2O [RHEA:27694]
  (2R)-2,3-dihydroxy-3-methylbutanoate = 3-methyl-2-oxobutanoate + H2O [RHEA:24809]

Not placed at a step:
Other members. Genes: T2DLM1, PHAVU_005G095900g (V7BYR2), PHAVU_002G248000g (V7CQB9)
